MapMan bin: RNA biosynthesis > RNA polymerase II-dependent transcription > RNA polymerase-II assembly and nuclear import
Species: Manihot esculenta
Database: MapMan bin assignment (MapMan store resource 540)
Identifier: 15.3.1
Parent bin: RNA biosynthesis > RNA polymerase II-dependent transcription
Child terms with annotated genes: RNA biosynthesis > RNA polymerase II-dependent transcription > RNA polymerase-II assembly and nuclear import > assembly factor (RPAP3) (1); RNA biosynthesis > RNA polymerase II-dependent transcription > RNA polymerase-II assembly and nuclear import > nuclear import factor (RIMA) (1); RNA biosynthesis > RNA polymerase II-dependent transcription > RNA polymerase-II assembly and nuclear import > nuclear import factor (GPN1/QQT2) (2); RNA biosynthesis > RNA polymerase II-dependent transcription > RNA polymerase-II assembly and nuclear import > nuclear import factor (GPN2/QQT1) (1)

RNA biosynthesis > RNA polymerase II-dependent transcription > RNA polymerase-II assembly and nuclear import > assembly factor (RPAP3) (1):
LOC110623060

RNA biosynthesis > RNA polymerase II-dependent transcription > RNA polymerase-II assembly and nuclear import > nuclear import factor (RIMA) (1):
- LOC110616678 (putative RNA polymerase II subunit B1 CTD phosphatase RPAP2 homolog)

RNA biosynthesis > RNA polymerase II-dependent transcription > RNA polymerase-II assembly and nuclear import > nuclear import factor (GPN1/QQT2) (2):
LOC110621304 LOC110623492

RNA biosynthesis > RNA polymerase II-dependent transcription > RNA polymerase-II assembly and nuclear import > nuclear import factor (GPN2/QQT1) (1):
LOC110606741
